One subsystem of EMBL GEMs Loktanella sediminum DSM 28715, a genome-scale metabolic model of Loktanella sediminum DSM 28715: 3 reactions and 4 genes.
The model file names no subsystems; reactions are grouped by the subsystem or pathway that their identifiers have in BiGG, VMH, KEGG or MetaCyc, so a group may be only a fragment of its pathway.

1. Pyruvate carboxylase, EC 6.4.1.1
   ATP + Bicarbonate + Pyruvate → ADP + H+ + Oxaloacetate + Phosphate  (cytosol)
   Genes: WP_072900334.1

2. Pyruvate dehydrogenase (dihydrolipoamide dehydrogenase) reversible, EC 1.8.1.4
   NAD+ + Dihydrolipoamide → H+ + NADH + Lipoamide  (cytosol)
   Genes: WP_072898816.1 or WP_072900164.1 or WP_072902672.1

3. Oxoglutarate dehydrogenase (lipoamide), EC 1.2.4.2
   2-Oxoglutarate + H+ + Lipoamide ⇌ CO2 + S Succinyldihydrolipoamide  (cytosol)

Subsystem: TCA cycle